A KEGG organism pathway
Organism: Limosilactobacillus allomucosae (Prokaryotes > Bacteria > Bacilli > Limosilactobacillus)
Projected from a reference pathway through KEGG orthologs, so not all of it need apply to this organism.
Only part of this genome's gene assignments is listed here.

## Reactions
Primary alcohol <=> Aldehyde. Primary alcohol + NAD+ <=> Aldehyde + NADH + H+ (R00623, EC 1.1.1.1). Catalysed by acetaldehyde dehydrogenase / alcohol dehydrogenase: adhE (ABC765_01345).

The pathway described above: Fatty acid degradation - Limosilactobacillus allomucosae
KEGG pathway lalo00071
Class: Metabolism > Lipid metabolism
